1,4-dihydroxy-2-naphthoate biosynthesis in Knoellia sinensis KCTC 19936

Class: Quinol/quinone metabolism. Proteins placed by automatic annotation (unreviewed entries).

Sub-pathway: 1,4-dihydroxy-2-naphthoate from chorismate
Step 2 of 7: 2-succinyl-5-enolpyruvyl-6-hydroxy-3-cyclohexene-1-carboxylic-acid synthase (EC 2.2.1.9). Genes: menD (N802_08830, A0A0A0J8X3)
  isochorismate + 2-oxoglutarate + H(+) = 5-enolpyruvoyl-6-hydroxy-2-succinyl-cyclohex-3-ene-1-carboxylate + CO2 [RHEA:25593]
Step 4 of 7: o-succinylbenzoate synthase (EC 4.2.1.113). Genes: menC (N802_08870, A0A0A0JE42)
  (1R,6R)-6-hydroxy-2-succinyl-cyclohexa-2,4-diene-1-carboxylate = 2-succinylbenzoate + H2O [RHEA:10196]
Step 6 of 7: 1,4-dihydroxy-2-naphthoyl-CoA synthase (EC 4.1.3.36). Genes: menB (N802_08900, A0A0A0J8Y5)
  2-succinylbenzoyl-CoA + H(+) = 1,4-dihydroxy-2-naphthoyl-CoA + H2O [RHEA:26562]

Not placed at a step:
Other members. Genes: N802_00590 (A0A0A0JBT5)
